Isoleucine, leucine, valine biosynthesis in Anaerococcus prevotii DSM 20548

Genome GCF_000024105.1 (Tissierellia); 2 of 11 orthologous groups present.

- IlvA, Threonine deaminase (COG1171; EC 4.3.1.19): APRE_RS05420 (WP_015777992.1, 402 aa), APRE_RS07365 (WP_015778355.1, 413 aa)
  L-threonine = 2-oxobutanoate + NH4(+)
- TyrB, Aromatic amino acid transferase (COG1448; EC 2.6.1.57): APRE_RS07710 (WP_015778421.1, 410 aa)
  an aromatic L-alpha-amino acid + 2-oxoglutarate = an aromatic oxo-acid + L-glutamate
Not found in this genome: IlvB (COG0028), IlvH (COG0440), IlvC (COG0059), IlvD (COG0129), LeuA (COG0119), LeuC (COG0065), LeuD (COG0066), IlvE (COG0115), AspB (COG0436)
